A KEGG organism pathway
Organism: Rickettsia conorii (Prokaryotes > Bacteria > Alphaproteobacteria > Rickettsia)
Genes are placed on KEGG's reference pathway by orthology. The organism may not use every step.

Reactions
* Stearoyl-CoA => Oleoyl-CoA. Stearoyl-CoA + 2 Ferrocytochrome b5 + Oxygen + 2 H+ <=> Oleoyl-CoA + 2 Ferricytochrome b5 + 2 H2O (R02222, EC 1.14.19.1). Catalysed by stearoyl-CoA desaturase (Delta-9 desaturase): aco1 (RC0062).
* Palmitoyl-CoA => Palmitoleoyl-CoA. Palmitoyl-CoA + 2 Ferrocytochrome b5 + Oxygen + 2 H+ <=> Palmitoleoyl-CoA + 2 Ferricytochrome b5 + 2 H2O (R12173, EC 1.14.19.1). Catalysed by stearoyl-CoA desaturase (Delta-9 desaturase): aco1.

Compounds on the reference map, across all species
Palmitoyl-CoA; Arachidonate; Hexadecanoic acid; Stearoyl-CoA; Oleoyl-CoA; (9Z)-Octadecenoic acid; Oleoyl-[acyl-carrier protein]; Octadecanoic acid; Linoleate; Eicosanoyl-CoA; Linoleoyl-CoA; Arachidonyl-CoA; gamma-Linolenoyl-CoA; Dihomo-gamma-linolenate; 8,11,14-Eicosatrienoyl-CoA; Octadecanoyl-[acyl-carrier protein]; Hexadecanoyl-[acp]; Icosanoic acid; (6Z,9Z,12Z)-Octadecatrienoic acid; (9Z,12Z,15Z)-Octadecatrienoic acid; (5Z,8Z,11Z,14Z,17Z)-Icosapentaenoic acid; (4Z,7Z,10Z,13Z,16Z,19Z)-Docosahexaenoic acid; Docosanoic acid; Erucic acid; Tetracosanoic acid; (15Z)-Tetracosenoic acid; Linoleoyl-[acyl-carrier protein]; alpha-Linolenoyl-ACP; (9Z,12Z,15Z)-Octadecatrienoyl-CoA; (6Z,9Z,12Z,15Z)-Octadecatetraenoyl-CoA; (8Z,11Z,14Z,17Z)-Icosatetraenoyl-CoA; (5Z,8Z,11Z,14Z,17Z)-Icosapentaenoyl-CoA; (7Z,10Z,13Z,16Z,19Z)-Docosapentaenoyl-CoA; (9Z,12Z,15Z,18Z,21Z)-Tetracosapentaenoyl-CoA; (6Z,9Z,12Z,15Z,18Z,21Z)-Tetracosahexaenoyl-CoA; (4Z,7Z,10Z,13Z,16Z,19Z)-Docosahexaenoyl-CoA; (7Z,10Z,13Z,16Z)-Docosatetraenoyl-CoA; (9Z,12Z,15Z,18Z)-Tetracosatetraenoyl-CoA; (6Z,9Z,12Z,15Z,18Z)-Tetracosapentaenoyl-CoA; (4Z,7Z,10Z,13Z,16Z)-Docosapentaenoyl-CoA; (11Z,14Z,17Z)-Icosatrienoyl-CoA; (11Z,14Z)-Icosadienoyl-CoA; (7Z,10Z,13Z,16Z,19Z)-Docosapentaenoic acid; Icosatrienoic acid; Icosadienoic acid; Icosenoic acid; Adrenic acid; Docosanoyl-CoA; Tetracosanoyl-CoA; Icosenoyl-CoA; Docosenoyl-CoA; Tetracosenoyl-CoA; (13Z,16Z)-Docosadienoic acid; (13Z,16Z)-Docosadienoyl-CoA; Ximenoyl-CoA; Palmitoleoyl-CoA; Cerotoyl-CoA; Montanoyl-CoA; (6Z,9Z)-Octadecadienoyl-CoA; (8Z,11Z)-Icosadienoyl-CoA; (5Z,8Z,11Z)-Icosatrienoyl-CoA; (7Z,10Z,13Z)-Docosatrienoyl-CoA; Sapienoyl-CoA; cis-Vaccenoyl-CoA; Paullinoyl-CoA; (11Z,14Z,17Z,20Z,23Z)-Hexacosapentaenoyl-CoA; (13Z,16Z,19Z,22Z,25Z)-Octacosapentaenoyl-CoA; (8Z,11Z,14Z,17Z,20Z,23Z)-Hexacosahexaenoyl-CoA; (10Z,13Z,16Z,19Z,22Z,25Z)-Octacosahexaenoyl-CoA; (11Z,14Z,17Z,20Z)-Hexacosatetraenoyl-CoA; (13Z,16Z,19Z,22Z)-Octacosatetraenoyl-CoA; (8Z,11Z,14Z,17Z,20Z)-Hexacosapentaenoyl-CoA; (10Z,13Z,16Z,19Z,22Z)-Octacosapentaenoyl-CoA; (6Z,9Z)-Hexadecadienoyl-CoA

Name of this pathway: Biosynthesis of unsaturated fatty acids - Rickettsia conorii
KEGG pathway rco01040
Class: Metabolism > Lipid metabolism
